Organism: Homo sapiens

Components:
- ZNF254 (Zinc finger protein 254, UniProt O75437)
- CYP24A1 (1,25-dihydroxyvitamin D(3) 24-hydroxylase, mitochondrial, UniProt Q07973)
- ZNF479 (Zinc finger protein 479, UniProt Q96JC4)

hu.MAP: huMAP3_12133.1
Evidence: machine learning method evidence used in automatic assertion (ECO:0008004)

Complex: Predicted complex CYP24A1-ZNF254-ZNF479
Complex Portal accession: CPX-13873